L-tryptophan degradation VI (via tryptamine)

Organism: Citrus sinensis
Source: SweetorangeCyc enzyme list, placed on PMN pathways by enzyme name (computationally predicted pathway/genome database)

Identifier: PWY-3181
Pathway class: Alkaloid Biosynthesis; Nitrogen-Containing Secondary Compound Biosynthesis; L-tryptophan Degradation
Linked pathways: tryptamine -> tryptamine + secologanin <=> 3-α(S)-strictosidine + H2O
Evidence in the reference record: experimental
References: PMID 4036551

Summary (from the reference record of this pathway):
Tryptamine is an important molecule in eukaryotes. In mammals, tryptamine is an endogenous neuroactive metabolite of tryptophan, with behavioral, physiological and pharmacological effects [PMID 8098507]. In plants, tryptamine is a merging point of primary and secondary metabolism. Tryptamine, which is derived from tryptophan by the action of tryptophan decarboxylase, provides the indole unit of monoterpenoid-indole and derived alkaloids, many of which are psychoactive [PMID 8868227, 9490777]. Tryptophan decarboxylase has been cloned from Catharanthus roseus, and overexpressed in Nicotiana tabacum; it resulted in high tryptamine levels, and resistance to whitefly [PMID 12228625]. The pathway is widely spread in plants and fungi [PMID 8868227], but little information is available about tryptamine in bacterial metabolism. Mitoma and Udenfriend [PMID 14423022] have demonstrated that strains of Streptococcus faecalis possess tryptophan decarboxylase activity, transforming tryptophan to tryptamine. However, since their enzyme preparation also had tyrosine and phenylalanine decarboxylase activity, and taking into account the very high Km that enzyme had for tryptophan (13 mM), they were not sure whether tryptophan decarboxylation in that organism was a result of a distinct enzyme or an activity of aromatic L-amino acid decarboxylase (EC 4.1.1.28). Perley and Stowe [PMID 4960870] demonstrated production of tryptamine from tryptophan by Bacillus cereus strain KVT. The enzyme required pyridoxal phosphate as a cofactor, and had an optimum pH of 8.0. Buki et al [PMID 4036551] isolated and partially purified a tryptophan decarboxylase from another Bacillus strain. Nakazawa et al detected an aromatic L-amino acid decarboxylase in several bacterial species, which was highly active against tryptophan, forming tryptamine [PMID 4441405]. The highest activity was detected in several Micrococcus species. The carboxylase was produced constitutively, but was repressed by high concentrations of tryptamine. It has been suggested that the soil bacterium Azospirillum brasilense, which lives in association with the roots of grasses and cereals, possesses a pathway for the production of IAA from tryptophan via tryptamine [PMID 11129057]. The organism was able to convert tryptamine, which was added to the growth medium, to IAA, but no enzyme has been identified.

Reaction steps:
1. L-tryptophan + H+ => tryptamine + CO2 (EC 4.1.1.28, 4.1.1.105; AROMATIC-L-AMINO-ACID-DECARBOXYLASE-RXN)
   enzyme: L-tryptophan decarboxylase, encoded by ORANGE1.1G010842M.G, ORANGE1.1G041549M.G
2. tryptamine + H2O + dioxygen => ammonium + (indol-3-yl)acetaldehyde + hydrogen peroxide (EC 1.4.3.4; RXN-1401)
   no enzyme is linked to this step in the database
3. (indol-3-yl)acetaldehyde + dioxygen + H2O => H+ + (indol-3-yl)acetate + hydrogen peroxide (EC 1.2.3.7; INDOLE-3-ACETALDEHYDE-OXIDASE-RXN)
   no enzyme is linked to this step in the database

Genes (2): ORANGE1.1G010842M.G, ORANGE1.1G041549M.G
